Pathway: Homologous recombination - Variovorax xiamenensis
KEGG pathway vaw03440
Organism: Variovorax xiamenensis (Prokaryotes > Bacteria > Betaproteobacteria > Variovorax)
The steps and any description are KEGG's general ones. This genome's genes are matched to them by orthology.
Only part of this genome's gene assignments is listed here.
Class: Genetic Information Processing > Replication and repair

Genes
  pnp (SFB74_12020): polyribonucleotide nucleotidyltransferase [K00962; EC 2.7.7.8]
  ruvC (SFB74_05425): crossover junction endodeoxyribonuclease RuvC [K01159; EC 3.1.21.10]
  dnaB (SFB74_21380): replicative DNA helicase [K02314; EC 5.6.2.3]
  dnaG (SFB74_21730): DNA primase [K02316; EC 2.7.7.101]
  polA (SFB74_09480): DNA polymerase I [K02335; EC 2.7.7.7]
  dnaE (SFB74_18790): DNA polymerase III subunit alpha [K02337; EC 2.7.7.7]
  dnaN (SFB74_00010): DNA polymerase III subunit beta [K02338; EC 2.7.7.7]
  dnaQ (SFB74_13680): DNA polymerase III subunit epsilon [K02342; EC 2.7.7.7]
  dnaX (SFB74_14565): DNA polymerase III subunit gamma/tau [K02343; EC 2.7.7.7]
  priB (SFB74_21395): primosomal replication protein N [K02686]
  ssb (SFB74_02635): single-strand DNA-binding protein [K03111]
  ruvB (SFB74_28930): holliday junction DNA helicase RuvB [K03551; EC 5.6.2.4]
  recA (SFB74_32505): recombination protein RecA [K03553]
  recX (SFB74_32500): regulatory protein [K03565]
  recO (SFB74_08710): DNA repair protein RecO (recombination protein O) [K03584]
  recN (SFB74_27440): DNA repair protein RecN (Recombination protein N) [K03631]
  recQ (SFB74_01170): ATP-dependent DNA helicase RecQ [K03654; EC 5.6.2.4]
  recG (SFB74_31730): ATP-dependent DNA helicase RecG [K03655; EC 5.6.2.4]
  recJ (SFB74_07275): single-stranded-DNA-specific exonuclease [K07462; EC 3.1.-.-]
  SFB74_14545: PD-(D/E)XK nuclease family protein [K16899; EC 5.6.2.4, 3.1.-.-]
